Urea degradation in Pannonibacter phragmitetus

Class: Nitrogen metabolism. Proteins placed by automatic annotation (unreviewed entries).

Sub-pathway: CO(2) and NH(3) from urea (urease route)
Step 1 of 1: urease (EC 3.5.1.5). Genes: ureC (APZ00_06680, A0A0L0IWT7), ureA (APZ00_06690, A0A0L0IX86), ureB (APZ00_06685, A0A0U3N1U7)
  urea + 2 H2O + H(+) = hydrogencarbonate + 2 NH4(+) [RHEA:20557]
